Organism: Euroglyphus maynei. Proteins placed by automatic annotation (unreviewed entries).

Sub-pathway: protein N(6)-(lipoyl)lysine from octanoyl-[acyl-carrier-protein]
Step 1 of 2: lipoyl(octanoyl) transferase (EC 2.3.1.181). Genes: BLA29_005297 (A0A1Y3B5D0)
  octanoyl-[ACP] + L-lysyl-[protein] = N(6)-octanoyl-L-lysyl-[protein] + holo-[ACP] + H(+) [RHEA:17665]

Pathway: protein lipoylation via endogenous pathway (protein modification) in Euroglyphus maynei.
